Organism: Oryza sativa Japonica Group
Source: MapMan bin assignment (MapMan store resource 541)

Genes assigned to this bin (1):
- LOC9268162 (endonuclease III homolog 1, chloroplastic)

MapMan bin: DNA damage response > base excision repair (BER) > bifunctional glycosylase-lyase and endonuclease (NTH)
Identifier: 14.5.11
Parent bin: DNA damage response > base excision repair (BER)
